Organism: Gossypium schwendimanii. Proteins placed by automatic annotation (unreviewed entries).

Sub-pathway: D-glucuronate from myo-inositol
Step 1 of 1: inositol oxygenase (EC 1.13.99.1). Genes: Goshw_008200 (A0A7J9LU90), Goshw_015046 (A0A7J9M424)
  myo-inositol + O2 = D-glucuronate + H2O + H(+) [RHEA:23696]

Pathway: myo-inositol degradation into D-glucuronate (polyol metabolism) in Gossypium schwendimanii.
